# FANhyb_rscf00002534.1.g00001.1 targets

Organism: Fragaria x ananassa
Source: PlantRegMap
Method: promoter scan with the factor's binding motif, no further support

Genes with the motif in their promoter (98):
FANhyb_icon00000685_a.1.g00001.1, FANhyb_icon19961561_s.1.g00001.1, FANhyb_rscf00001377.1.g00004.1, FANhyb_rscf00003159.1.g00001.1, FANhyb_icon20096507_s.1.g00001.1, FANhyb_icon00022873_a.1.g00001.1, FANhyb_icon00000014_a.1.g00001.1, FANhyb_rscf00005679.1.g00001.1, FANhyb_rscf00000275.1.g00005.1, FANhyb_icon19190521_o.1.g00002.1, FANhyb_rscf00001150.1.g00003.1, FANhyb_icon00020464_a.1.g00001.1, FANhyb_rscf00000675.1.g00004.1, FANhyb_rscf00000136.1.g00007.1, FANhyb_rscf00000208.1.g00004.1, FANhyb_icon20422125_s.1.g00001.1, FANhyb_icon00019456_a.1.g00001.1, FANhyb_rscf00000250.1.g00006.1, FANhyb_icon17806141_o.1.g00001.1, FANhyb_rscf00000014.1.g00010.1, FANhyb_rscf00000244.1.g00012.1, FANhyb_rscf00000095.1.g00014.1, FANhyb_icon00008895_a.1.g00001.1, FANhyb_rscf00000395.1.g00004.1, FANhyb_rscf00000465.1.g00008.1,
FANhyb_rscf00000678.1.g00006.1, FANhyb_rscf00000050.1.g00007.1, FANhyb_icon00000685_a.1.g00002.1, FANhyb_rscf00000549.1.g00012.1, FANhyb_icon00013150_a.1.g00001.1, FANhyb_icon20184211_s.1.g00001.1, FANhyb_rscf00000964.1.g00006.1, FANhyb_rscf00000895.1.g00004.1, FANhyb_rscf00000018.1.g00020.1, FANhyb_icon17935183_s.1.g00001.1, FANhyb_rscf00002136.1.g00001.1, FANhyb_rscf00000362.1.g00001.1, FANhyb_icon00033366_a.1.g00001.1, FANhyb_rscf00000868.1.g00006.1, FANhyb_icon00005831_a.1.g00001.1, FANhyb_rscf00000244.1.g00006.1, FANhyb_rscf00000022.1.g00024.1, FANhyb_rscf00000877.1.g00002.1, FANhyb_rscf00000119.1.g00013.1, FANhyb_rscf00003159.1.g00002.1, FANhyb_icon00015801_a.1.g00001.1, FANhyb_icon00004896_a.1.g00001.1, FANhyb_rscf00000024.1.g00009.1, FANhyb_icon20437697_s.1.g00001.1, FANhyb_rscf00000535.1.g00005.1,
FANhyb_icon18354657_o.1.g00001.1, FANhyb_icon00006499_a.1.g00001.1, FANhyb_icon00048684_a.1.g00001.1, FANhyb_rscf00002468.1.g00001.1, FANhyb_rscf00000620.1.g00005.1, FANhyb_icon00001938_a.1.g00001.1, FANhyb_icon00003201_a.1.g00001.1, FANhyb_icon00002209_a.1.g00001.1, FANhyb_rscf00000019.1.g00018.1, FANhyb_rscf00000214.1.g00016.1, FANhyb_icon00007167_a.1.g00001.1, FANhyb_rscf00000944.1.g00003.1, FANhyb_rscf00000167.1.g00007.1, FANhyb_icon00014528_a.1.g00001.1, FANhyb_rscf00000036.1.g00026.1, FANhyb_icon00004787_a.1.g00001.1, FANhyb_icon00027234_a.1.g00001.1, FANhyb_icon00005003_a.1.g00001.1, FANhyb_rscf00000288.1.g00004.1, FANhyb_rscf00000108.1.g00002.1, FANhyb_rscf00000031.1.g00004.1, FANhyb_rscf00000181.1.g00009.1, FANhyb_rscf00002340.1.g00002.1, FANhyb_rscf00000024.1.g00008.1, FANhyb_rscf00000010.1.g00013.1,
FANhyb_rscf00001963.1.g00001.1, FANhyb_icon18859223_o.1.g00001.1, FANhyb_rscf00000288.1.g00005.1, FANhyb_icon00023720_a.1.g00001.1, FANhyb_rscf00000031.1.g00005.1, FANhyb_rscf00006155.1.g00001.1, FANhyb_rscf00004921.1.g00001.1, FANhyb_rscf00001001.1.g00004.1, FANhyb_icon00004257_a.1.g00001.1, FANhyb_rscf00001095.1.g00003.1, FANhyb_rscf00000295.1.g00004.1, FANhyb_rscf00000392.1.g00002.1, FANhyb_icon00006879_a.1.g00001.1, FANhyb_icon00020007_a.1.g00001.1, FANhyb_icon00035776_a.1.g00001.1, FANhyb_icon00003201_a.1.g00002.1, FANhyb_rscf00001492.1.g00001.1, FANhyb_rscf00002534.1.g00001.1, FANhyb_rscf00000438.1.g00004.1, FANhyb_rscf00000250.1.g00005.1, FANhyb_rscf00000334.1.g00006.1, FANhyb_rscf00003579.1.g00001.1, FANhyb_rscf00000875.1.g00001.1
